Arginine and proline metabolism in Pantoea stewartii
Subsystem of Pantoea.stewartii_4_model (LanCong07/maize), a genome-scale metabolic model of Pantoea stewartii. It holds 6 reactions and 4 genes.
The model file names no subsystems; reactions are grouped by the subsystem or pathway that their identifiers have in BiGG, VMH, KEGG or MetaCyc, so a group may be only a fragment of its pathway.

- H2O + L-Prolinylglycine → Glycine + L-Proline in the cytosol. Aminopeptidase (pro-gly), encoded by bin2_fa_5.
- Flavin adenine dinucleotide oxidized + L-Proline → 1-Pyrroline-5-carboxylate + Flavin adenine dinucleotide reduced + H+ in the cytosol. Proline dehydrogenase (EC 1.5.-.-, 1.5.99.8), encoded by bin2_fa_12.
- 1-Pyrroline-5-carboxylate + 2 H2O + Nicotinamide adenine dinucleotide → L-Glutamate + H+ + Nicotinamide adenine dinucleotide - reduced in the cytosol. 1-pyrroline-5-carboxylate dehydrogenase (EC 1.2.1.88, 1.5.1.12), encoded by bin2_fa_12.
- L-Proline + Ubiquinone-8 → 1-Pyrroline-5-carboxylate + H+ + Ubiquinol-8 in the cytosol. Proline dehydrogenase (q8), encoded by bin2_fa_12.
- 2 ATP + L-Glutamine + H2O + Bicarbonate → 2 ADP + Carbamoyl phosphate + L-Glutamate + 2 H+ + Phosphate in the cytosol. Carbamoyl-phosphate synthase (glutamine-hydrolysing) (EC 6.3.5.5), encoded by bin2_fa_19.
- H+ + Ornithine → CO2 + Putrescine in the cytosol. Ornithine Decarboxylase (EC 4.1.1.17), encoded by bin2_fa_27.

Genes: bin2_fa_5, bin2_fa_19, bin2_fa_27, bin2_fa_12